# Thiamine metabolism - Helcococcus ovis
KEGG pathway hov00730
Organism: Helcococcus ovis (Prokaryotes > Bacteria > other Bacillota > Helcococcus)
Derived from the reference map by orthology, which does not show that the pathway is active here.
Class: Metabolism > Metabolism of cofactors and vitamins

Reactions:
- Adenylyl-[sulfur-carrier protein] => Thiocarboxy-[sulfur-carrier protein]. [Enzyme]-S-sulfanylcysteine + Adenylyl-[sulfur-carrier protein] + Reduced acceptor <=> AMP + Thiocarboxy-[sulfur-carrier protein] + [Enzyme]-cysteine + Acceptor (R07461, EC 2.8.1.4). Catalysed by tRNA uracil 4-sulfurtransferase: thiI (EQF90_002330).
- 4-Amino-2-methyl-5-(phosphooxymethyl)pyrimidine => 4-Amino-5-hydroxymethyl-2-methylpyrimidine diphosphate. ATP + 4-Amino-2-methyl-5-(phosphooxymethyl)pyrimidine <=> ADP + 4-Amino-5-hydroxymethyl-2-methylpyrimidine diphosphate (R04509, EC 2.7.4.7). Catalysed by hydroxymethylpyrimidine/phosphomethylpyrimidine kinase: thiD (EQF90_001850).
- Thiamin monophosphate => Thiamine. Thiamin monophosphate + H2O <=> Thiamine + Orthophosphate (R02135, EC 3.1.3.100). Catalysed by ribosome biogenesis GTPase / thiamine phosphate phosphatase: rsgA (EQF90_000330), rsgA (EQF90_003610).
- Thiamine => Thiamin diphosphate. ATP + Thiamine <=> AMP + Thiamin diphosphate (R00619, EC 2.7.6.2). Catalysed by thiamine pyrophosphokinase: EQF90_003620.
- 4-Amino-5-hydroxymethyl-2-methylpyrimidine => 4-Amino-2-methyl-5-(phosphooxymethyl)pyrimidine. ATP + 4-Amino-5-hydroxymethyl-2-methylpyrimidine <=> ADP + 4-Amino-2-methyl-5-(phosphooxymethyl)pyrimidine (R03471, EC 2.7.1.49). Catalysed by hydroxymethylpyrimidine/phosphomethylpyrimidine kinase: thiD.
- Thiamin diphosphate => Thiamin monophosphate. Thiamin diphosphate + H2O <=> Thiamin monophosphate + Orthophosphate (R00615, EC 3.6.1.-). Catalysed by ribosome biogenesis GTPase / thiamine phosphate phosphatase: rsgA.
- Thiamin diphosphate => Thiamin triphosphate. Thiamin diphosphate + ADP <=> Thiamin triphosphate + AMP (R11319, EC 2.7.4.3). Catalysed by adenylate kinase: EQF90_006630.
- [Enzyme]-cysteine + L-Cysteine => [Enzyme]-S-sulfanylcysteine. [Enzyme]-cysteine + L-Cysteine <=> [Enzyme]-S-sulfanylcysteine + L-Alanine (R07460, EC 2.8.1.7). Catalysed by cysteine desulfurase: EQF90_001695, EQF90_002325.
